Gut microbiome atlas model msp_0995: Transport
Organism: unclassified Oribacterium (metagenomic species pangenome msp_0995)
156 reactions.
The model file names no subsystems; reactions are grouped by the subsystem or pathway that their identifiers have in BiGG, VMH, KEGG or MetaCyc, so a group may be only a fragment of its pathway.

- Cl- [boundary] <-> Cl- [cytosol]. t_Cl, no gene assigned.
- Sulfate [boundary] <-> Sulfate [cytosol]. t_Sulfate, no gene assigned.
- Cu2+ [boundary] <-> Cu2+ [cytosol]. t_Cu2+, no gene assigned.
- Mg [boundary] <-> Mg [cytosol]. t_Mg, no gene assigned.
- Ca2+ [boundary] <-> Ca2+ [cytosol]. t_Ca2+, no gene assigned.
- NH3 [boundary] <-> NH3 [cytosol]. t_NH3, no gene assigned.
- H2O [boundary] <-> H2O [cytosol]. t_H2O, no gene assigned.
- Biomass [boundary] <-> Biomass [cytosol]. t_Biomass, no gene assigned.
- D-Lactate [boundary] <-> D-Lactate [cytosol]. t_D-Lactate, no gene assigned.
- Ethanol [boundary] <-> Ethanol [cytosol]. t_Ethanol, no gene assigned.
- Formate [boundary] <-> Formate [cytosol]. t_Formate, no gene assigned.
- H2 [boundary] <-> H2 [cytosol]. t_H2, no gene assigned.
- Nitrite [boundary] <-> Nitrite [cytosol]. t_Nitrite, no gene assigned.
- Phosphate [boundary] <-> Phosphate [cytosol]. t_Phosphate, no gene assigned.
- Propionate [boundary] <-> Propionate [cytosol]. t_Propionate, no gene assigned.
- O2 [boundary] <-> O2 [cytosol]. t_O2, no gene assigned.
- D-Glucose [boundary] <-> D-Glucose [cytosol]. t_D-Glucose, no gene assigned.
- CO2 [boundary] <-> CO2 [cytosol]. t_CO2, no gene assigned.
- Acetate [boundary] <-> Acetate [cytosol]. t_Acetate, no gene assigned.
- Succinate [boundary] <-> Succinate [cytosol]. t_Succinate, no gene assigned.
- (S,S)-2,3-Butanediol [boundary] <-> (S,S)-2,3-Butanediol [cytosol]. t_(S,S)-2,3-Butanediol, no gene assigned.
- BDOH [boundary] <-> BDOH [cytosol]. t_BDOH, no gene assigned.
- H2S [boundary] <-> H2S [cytosol]. t_H2S, no gene assigned.
- Fe2+ [boundary] <-> Fe2+ [cytosol]. t_Fe2, no gene assigned.
- fe3 [boundary] <-> fe3 [cytosol]. t_fe3, no gene assigned.
- Acetaldehyde [boundary] <-> Acetaldehyde [cytosol]. t_Acetaldehyde, no gene assigned.
- Adenosine [boundary] <-> Adenosine [cytosol]. t_Adenosine, no gene assigned.
- AMP [boundary] <-> AMP [cytosol]. t_AMP, no gene assigned.
- Amylotriose [boundary] <-> Amylotriose [cytosol]. t_Amylotriose, no gene assigned.
- BIOT [boundary] <-> BIOT [cytosol]. t_BIOT, no gene assigned.
- Choline [boundary] <-> Choline [cytosol]. t_Choline, no gene assigned.
- Cytidine [boundary] <-> Cytidine [cytosol]. t_Cytidine, no gene assigned.
- Cytosine [boundary] <-> Cytosine [cytosol]. t_Cytosine, no gene assigned.
- D-Alanine [boundary] <-> D-Alanine [cytosol]. t_DAlanine, no gene assigned.
- Deoxyadenosine [boundary] <-> Deoxyadenosine [cytosol]. t_Deoxyadenosine, no gene assigned.
- Deoxycytidine [boundary] <-> Deoxycytidine [cytosol]. t_Deoxycytidine, no gene assigned.
- Deoxyguanosine [boundary] <-> Deoxyguanosine [cytosol]. t_Deoxyguanosine, no gene assigned.
- Deoxyinosine [boundary] <-> Deoxyinosine [cytosol]. t_Deoxyinosine, no gene assigned.
- Deoxyuridine [boundary] <-> Deoxyuridine [cytosol]. t_Deoxyuridine, no gene assigned.
- D-Ribose [boundary] <-> D-Ribose [cytosol]. t_DRibose, no gene assigned.
- GLUM [boundary] <-> GLUM [cytosol]. t_GLUM, no gene assigned.
- Glycerol [boundary] <-> Glycerol [cytosol]. t_Glycerol, no gene assigned.
- GSH [boundary] <-> GSH [cytosol]. t_GSH, no gene assigned.
- Guanine [boundary] <-> Guanine [cytosol]. t_Guanine, no gene assigned.
- H2S2O3 [boundary] <-> H2S2O3 [cytosol]. t_H2S2O3, no gene assigned.
- Heme [boundary] <-> Heme [cytosol]. t_Heme, no gene assigned.
- Homocysteine [boundary] <-> Homocysteine [cytosol]. t_Homocysteine, no gene assigned.
- HYXN [boundary] <-> HYXN [cytosol]. t_HYXN, no gene assigned.
- Inosine [boundary] <-> Inosine [cytosol]. t_Inosine, no gene assigned.
- LACT [boundary] <-> LACT [cytosol]. t_LACT, no gene assigned.
- L-Alanine [boundary] <-> L-Alanine [cytosol]. t_LAlanine, no gene assigned.
- L-Arabinose [boundary] <-> L-Arabinose [cytosol]. t_LArabinose, no gene assigned.
- L-Arginine [boundary] <-> L-Arginine [cytosol]. t_LArginine, no gene assigned.
- L-Asparagine [boundary] <-> L-Asparagine [cytosol]. t_LAsparagine, no gene assigned.
- L-Aspartate [boundary] <-> L-Aspartate [cytosol]. t_LAspartate, no gene assigned.
- L-Cysteine [boundary] <-> L-Cysteine [cytosol]. t_LCysteine, no gene assigned.
- L-Glutamate [boundary] <-> L-Glutamate [cytosol]. t_LGlutamate, no gene assigned.
- L-Glutamine [boundary] <-> L-Glutamine [cytosol]. t_LGlutamine, no gene assigned.
- L-Histidine [boundary] <-> L-Histidine [cytosol]. t_LHistidine, no gene assigned.
- L-Inositol [boundary] <-> L-Inositol [cytosol]. t_LInositol, no gene assigned.
- L-Isoleucine [boundary] <-> L-Isoleucine [cytosol]. t_LIsoleucine, no gene assigned.
- L-Leucine [boundary] <-> L-Leucine [cytosol]. t_LLeucine, no gene assigned.
- L-Lysine [boundary] <-> L-Lysine [cytosol]. t_LLysine, no gene assigned.
- L-Methionine [boundary] <-> L-Methionine [cytosol]. t_LMethionine, no gene assigned.
- L-Phenylalanine [boundary] <-> L-Phenylalanine [cytosol]. t_LPhenylalanine, no gene assigned.
- L-Threonine [boundary] <-> L-Threonine [cytosol]. t_LThreonine, no gene assigned.
- L-Tryptophan [boundary] <-> L-Tryptophan [cytosol]. t_LTryptophan, no gene assigned.
- L-Tyrosine [boundary] <-> L-Tyrosine [cytosol]. t_LTyrosine, no gene assigned.
- L-Valine [boundary] <-> L-Valine [cytosol]. t_LValine, no gene assigned.
- Maltose [boundary] <-> Maltose [cytosol]. t_Maltose, no gene assigned.
- Niacin [boundary] <-> Niacin [cytosol]. t_Niacin, no gene assigned.
- Ornithine [boundary] <-> Ornithine [cytosol]. t_Ornithine, no gene assigned.
- PPi [boundary] <-> PPi [cytosol]. t_PPi, no gene assigned.
- Pyridoxol [boundary] <-> Pyridoxol [cytosol]. t_Pyridoxol, no gene assigned.
- XAN [boundary] <-> XAN [cytosol]. t_XAN, no gene assigned.
- 5'-Deoxyadenosine [boundary] <-> 5'-Deoxyadenosine [cytosol]. t_5Deoxyadenosine, no gene assigned.
- Acetoacetate [boundary] <-> Acetoacetate [cytosol]. t_Acetoacetate, no gene assigned.
- Calomide [boundary] <-> Calomide [cytosol]. t_Calomide, no gene assigned.
- Cbl [boundary] <-> Cbl [cytosol]. t_Cbl, no gene assigned.
- Citrate [boundary] <-> Citrate [cytosol]. t_Citrate, no gene assigned.
- Cys-Gly [boundary] <-> Cys-Gly [cytosol]. t_CysGly, no gene assigned.
- Dulcose [boundary] <-> Dulcose [cytosol]. t_Dulcose, no gene assigned.
- Glycine [boundary] <-> Glycine [cytosol]. t_Glycine, no gene assigned.
- Glycolaldehyde [boundary] <-> Glycolaldehyde [cytosol]. t_Glycolaldehyde, no gene assigned.
- L-Proline [boundary] <-> L-Proline [cytosol]. t_LProline, no gene assigned.
- Maltohexaose [boundary] <-> Maltohexaose [cytosol]. t_Maltohexaose, no gene assigned.
- Methanol [boundary] <-> Methanol [cytosol]. t_Methanol, no gene assigned.
- N-Acetyl-D-glucosamine [boundary] <-> N-Acetyl-D-glucosamine [cytosol]. t_NAcetylDglucosamine, no gene assigned.
- PM [boundary] <-> PM [cytosol]. t_PM, no gene assigned.
- Putrescine [boundary] <-> Putrescine [cytosol]. t_Putrescine, no gene assigned.
- Pyridoxal [boundary] <-> Pyridoxal [cytosol]. t_Pyridoxal, no gene assigned.
- Riboflavin [boundary] <-> Riboflavin [cytosol]. t_Riboflavin, no gene assigned.
- Salicin [boundary] <-> Salicin [cytosol]. t_Salicin, no gene assigned.
- Sorbitol [boundary] <-> Sorbitol [cytosol]. t_Sorbitol, no gene assigned.
- Spermidine [boundary] <-> Spermidine [cytosol]. t_Spermidine, no gene assigned.
- Sucrose [boundary] <-> Sucrose [cytosol]. t_Sucrose, no gene assigned.
- Taurine [boundary] <-> Taurine [cytosol]. t_Taurine, no gene assigned.
- Thiamin [boundary] <-> Thiamin [cytosol]. t_Thiamin, no gene assigned.
- TRHL [boundary] <-> TRHL [cytosol]. t_TRHL, no gene assigned.
- Uracil [boundary] <-> Uracil [cytosol]. t_Uracil, no gene assigned.
- Uridine [boundary] <-> Uridine [cytosol]. t_Uridine, no gene assigned.
- Ursin [boundary] <-> Ursin [cytosol]. t_Ursin, no gene assigned.
- Mn2+ [boundary] <-> Mn2+ [cytosol]. t_Mn2+, no gene assigned.
- Fumarate [boundary] <-> Fumarate [cytosol]. t_Fumarate, no gene assigned.
- Oxidized glutathione [boundary] <-> Oxidized glutathione [cytosol]. t_Oxidized glutathione, no gene assigned.
- Adenine [boundary] <-> Adenine [cytosol]. t_Adenine, no gene assigned.
- Nicotinamide [boundary] <-> Nicotinamide [cytosol]. t_Nicotinamide, no gene assigned.
- 4-Hydroxybenzoate [boundary] <-> 4-Hydroxybenzoate [cytosol]. t_4-Hydroxybenzoate, no gene assigned.
- Co2+ [boundary] <-> Co2+ [cytosol]. t_Co2+, no gene assigned.
- D-Glutamate [boundary] <-> D-Glutamate [cytosol]. t_D-Glutamate, no gene assigned.
- Nitrate [boundary] <-> Nitrate [cytosol]. t_Nitrate, no gene assigned.
- Chorismate [boundary] <-> Chorismate [cytosol]. t_Chorismate, no gene assigned.
- Folate [boundary] <-> Folate [cytosol]. t_Folate, no gene assigned.
- Siroheme [boundary] <-> Siroheme [cytosol]. t_Siroheme, no gene assigned.
- Menaquinone 7 [boundary] <-> Menaquinone 7 [cytosol]. t_Menaquinone 7, no gene assigned.
- NADH [cytosol] + 5 H+ [cytosol] + Menaquinone 7 [cytosol] -> NAD [cytosol] + mql7 [cytosol] + 4 H+ [extracellularC]. NADH dehydrogenase (menaquinone-7 & 4 protons) (EC 1.6.5.3), no gene assigned.
- NADH [cytosol] + 3 H+ [cytosol] + Menaquinone 7 [cytosol] -> NAD [cytosol] + mql7 [cytosol] + 2 H+ [extracellularC]. NADH dehydrogenase (Menaquinone 7 & 2 protons), no gene assigned.
- 2-Demethylmenaquinone 8 [boundary] <-> 2-Demethylmenaquinone 8 [cytosol]. t_2-Demethylmenaquinone 8, no gene assigned.
- NADH [cytosol] + 2-Demethylmenaquinone 8 [cytosol] + H+ [extracellularC] -> NAD [cytosol] + 2-Demethylmenaquinol 8 [cytosol]. NADH dehydrogenase (demethylmenaquinone-8 & 3 protons) (periplasm) (EC 1.6.5.3), no gene assigned.
- NADH [cytosol] + 3.8 H+ [cytosol] + 2-Demethylmenaquinone 8 [cytosol] -> NAD [cytosol] + 2-Demethylmenaquinol 8 [cytosol] + 2.8 H+ [extracellularC]. NADH dehydrogenase (demethylmenaquinone-8 & 2.8 protons) (EC 1.6.5.3), no gene assigned.
- Menaquinone 8 [boundary] <-> Menaquinone 8 [cytosol]. t_Menaquinone 8, no gene assigned.
- NADH [cytosol] + 4 H+ [cytosol] + Menaquinone 8 [cytosol] -> NAD [cytosol] + Menaquinol 8 [cytosol] + 3 H+ [extracellularC]. NADH dehydrogenase (menaquinone-8 & 3 protons) (periplasm) (EC 1.6.5.3), no gene assigned.
- NADH [cytosol] + 3 H+ [cytosol] + Menaquinone 8 [cytosol] -> NAD [cytosol] + Menaquinol 8 [cytosol] + 2 H+ [extracellularC]. NADH dehydrogenase (menaquinone-8 & 2 protons) (EC 1.6.5.3), no gene assigned.
- Ubiquinone-8 [boundary] <-> Ubiquinone-8 [cytosol]. t_Ubiquinone-8, no gene assigned.
- 2-Oxobutyrate [boundary] <-> 2-Oxobutyrate [cytosol]. t_2-Oxobutyrate, no gene assigned.
- 3MOP [boundary] <-> 3MOP [cytosol]. t_3MOP, no gene assigned.
- Neu5Ac [boundary] <-> Neu5Ac [cytosol]. t_Neu5Ac, no gene assigned.
- Glycerol-3-phosphate [boundary] <-> Glycerol-3-phosphate [cytosol]. t_Glycerol-3-phosphate, no gene assigned.
- H+ [boundary] <-> H+ [cytosol]. t_H+, no gene assigned.
- Nicotinamide ribonucleotide [boundary] <-> Nicotinamide ribonucleotide [cytosol]. t_Nicotinamide ribonucleotide, no gene assigned.
- PAN [boundary] <-> PAN [cytosol]. t_PAN, no gene assigned.
- Pyridoxal phosphate [boundary] <-> Pyridoxal phosphate [cytosol]. t_Pyridoxal phosphate, no gene assigned.
- Zn2+ [boundary] <-> Zn2+ [cytosol]. t_Zn2+, no gene assigned.
- 1,2-Diacyl-sn-glycerol dioctadecanoyl [boundary] <-> 1,2-Diacyl-sn-glycerol dioctadecanoyl [cytosol]. t_1,2-Diacyl-sn-glycerol dioctadecanoyl, no gene assigned.
- meso-2,6-Diaminopimelate [boundary] <-> meso-2,6-Diaminopimelate [cytosol]. t_meso-2,6-Diaminopimelate, no gene assigned.
- L-Serine [boundary] <-> L-Serine [cytosol]. t_L-Serine, no gene assigned.
- D-Fructose [boundary] <-> D-Fructose [cytosol]. t_D-Fructose, no gene assigned.
- D-Mannose [boundary] <-> D-Mannose [cytosol]. t_D-Mannose, no gene assigned.
- beta D-Galactose [boundary] <-> beta D-Galactose [cytosol]. t_beta D-Galactose, no gene assigned.
- L-Fucose [boundary] <-> L-Fucose [cytosol]. t_L-Fucose, no gene assigned.
- Arabinan [boundary] <-> Arabinan [cytosol]. t_Arabinan, no gene assigned.
- Starch [boundary] <-> Starch [cytosol]. t_Starch, no gene assigned.
- octanoate [boundary] <-> octanoate [cytosol]. t_octanoate, no gene assigned.
- Melibiose [boundary] <-> Melibiose [cytosol]. t_Melibiose, no gene assigned.
- Amylose [boundary] <-> Amylose [cytosol]. t_Amylose, no gene assigned.
- Melitose [boundary] <-> Melitose [cytosol]. t_Raffinose_Melitose, no gene assigned.
- Isovaleric acid [boundary] <-> Isovaleric acid [cytosol]. t_Isovaleric_acid, no gene assigned.
- H2O2 [boundary] <-> H2O2 [cytosol]. t_H2O2, no gene assigned.
- NO [boundary] <-> NO [cytosol]. t_Nitric_oxide, no gene assigned.
- NADH [cytosol] + 4 H+ [cytosol] + Ubiquinone-8 [cytosol] -> NAD [cytosol] + Ubiquinol-8 [cytosol] + 3 H+ [extracellularC]. NADH dehydrogenase (ubiquinone-8 & 3 protons) (periplasm) (EC 1.6.5.3), no gene assigned.
- QH2 [cytosol] -> Q [cytosol] + 2 H+ [extracellularC]. NADH:ubiquinone oxidoreductase (EC 1.6.5.3, 1.6.99.3), no gene assigned.
- NADH [cytosol] + 5 H+ [cytosol] + Ubiquinone-8 [cytosol] -> NAD [cytosol] + Ubiquinol-8 [cytosol] + 4 H+ [extracellularC]. NADH dehydrogenase (ubiquinone-8 & 4 protons) (EC 1.6.5.3), no gene assigned.
- NADH [cytosol] + 5 H+ [cytosol] + methylmenaquinone 7 [cytosol] -> NAD [cytosol] + methymenaquinol 7 [cytosol] + 4 H+ [extracellularC]. NADH dehydrogenase (methylmenaquinone-7 & 4 protons) (EC 1.6.5.3), no gene assigned.
- NADH [cytosol] + 4.5 H+ [cytosol] + Ubiquinone-8 [cytosol] -> NAD [cytosol] + Ubiquinol-8 [cytosol] + 3.5 H+ [extracellularC]. NADH dehydrogenase (ubiquinone-8 & 3.5 protons) (EC 1.6.5.3), no gene assigned.
- Sulfite [boundary] <-> Sulfite [cytosol]. t_Sulfite, no gene assigned.
- N2 [boundary] <-> N2 [cytosol]. t_Nitrogen, no gene assigned.